ADP-L-glycero-beta-D-manno-heptose biosynthesis in Klebsiella pneumoniae IS43

Class: Nucleotide-sugar biosynthesis. Proteins placed by automatic annotation (unreviewed entries).

Sub-pathway: ADP-L-glycero-beta-D-manno-heptose from D-glycero-beta-D-manno-heptose 7-phosphate
Step 4 of 4: ADP-glyceromanno-heptose 6-epimerase (EC 5.1.3.20). Genes: hldD (W1DMW3)
  ADP-D-glycero-beta-D-manno-heptose = ADP-L-glycero-beta-D-manno-heptose [RHEA:17577]
